LPS core biosynthesis in Segatella copri

Class: Bacterial outer membrane biogenesis. Proteins placed by automatic annotation (unreviewed entries).

Member: lipid IVA 3-deoxy-D-manno-octulosonic acid transferase (EC 2.4.99.12). Genes: F7D20_06625 (A0A6A7WB13)
  lipid IVA (E. coli) + CMP-3-deoxy-beta-D-manno-octulosonate = alpha-Kdo-(2->6)-lipid IVA (E. coli) + CMP + H(+) [RHEA:28066]
